Organism: Lolium perenne

Inferred computationally, by protein orthology, from the curated rice pathway; names of forms and residue numbers follow that pathway's proteins.

Steps:

(1) glutamate synthase (NADPH)
L-Gln + 2OG + NADPH + H+ → 2 L-Glu + NADP+
Compartment: plastid stroma
Catalyst: glutamate synthase (NADPH) [cytosol], glutamate synthase (NADPH) activity (EC 1.4.1.13)
Where:
  L-Gln = L-glutamine zwitterion
  2OG = 2-oxoglutarate(2-)
  L-Glu = L-glutamate(1-)
  glutamate synthase (NADPH) = any of KYUSg_chr2.13400, KYUSg_chr2.54254, LOC127333797

Genes (3): KYUSg_chr2.13400, KYUSg_chr2.54254, LOC127333797

Pathway: Glutamate biosynthesis I
Plant Reactome R-LPR-1119596; GO: L-glutamate biosynthetic process (GO:0097054)

Part of: Amino acid biosynthesis